Spermidine biosynthesis in Staphylothermus hellenicus DSM 12710

Class: Amine and polyamine biosynthesis. Proteins placed by automatic annotation (unreviewed entries).

Sub-pathway: spermidine from putrescine
Step 1 of 1: spermidine synthase (EC 2.5.1.16); thermospermine synthase (EC 2.5.1.79). Genes: speE (Shell_1012, D7D8M1)
  S-adenosyl 3-(methylsulfanyl)propylamine + putrescine = S-methyl-5'-thioadenosine + spermidine + H(+) [RHEA:12721]
  S-adenosyl 3-(methylsulfanyl)propylamine + spermidine = thermospermine + S-methyl-5'-thioadenosine + H(+) [RHEA:30515]
